Multi-process regulation > SnRK1-kinase regulatory system > SnRK1 protein kinase complex
Chlamydomonas reinhardtii, MapMan bin assignment (PLAZA 5.0)

Identifier: 27.3.1
Parent bin: Multi-process regulation > SnRK1-kinase regulatory system
Child terms with annotated genes: Multi-process regulation > SnRK1-kinase regulatory system > SnRK1 protein kinase complex > catalytic subunit alpha (1); Multi-process regulation > SnRK1-kinase regulatory system > SnRK1 protein kinase complex > regulatory subunit beta (1); Multi-process regulation > SnRK1-kinase regulatory system > SnRK1 protein kinase complex > regulatory subunit betagamma (1)

Multi-process regulation > SnRK1-kinase regulatory system > SnRK1 protein kinase complex > catalytic subunit alpha (1):
- CHLRE_04g211600v5 (uncharacterized protein)

Multi-process regulation > SnRK1-kinase regulatory system > SnRK1 protein kinase complex > regulatory subunit beta (1):
- CHLRE_10g457500v5 (uncharacterized protein)

Multi-process regulation > SnRK1-kinase regulatory system > SnRK1 protein kinase complex > regulatory subunit betagamma (1):
- CHLRE_12g484350v5 (uncharacterized protein)
